Organism: Betta splendens. Proteins placed by automatic annotation (unreviewed entries).

Sub-pathway: UDP-alpha-D-glucuronate from UDP-alpha-D-glucose
Step 1 of 1: UDP-glucose 6-dehydrogenase (EC 1.1.1.22). Genes: ugdh (A0A6P7MN17)
  UDP-alpha-D-glucose + 2 NAD(+) + H2O = UDP-alpha-D-glucuronate + 2 NADH + 3 H(+) [RHEA:23596]

Pathway: UDP-alpha-D-glucuronate biosynthesis (nucleotide-sugar biosynthesis) in Betta splendens.
